L-kynurenine degradation in Crotalus adamanteus

Class: Amino-acid degradation. Proteins placed by automatic annotation (unreviewed entries).

Sub-pathway: kynurenate from L-kynurenine
Step 1 of 2: kynurenine--oxoglutarate transaminase (EC 2.6.1.7); cysteine-S-conjugate beta-lyase (EC 4.4.1.13); kynurenine--glyoxylate transaminase (EC 2.6.1.63). Genes: J3SDK0
  L-kynurenine + 2-oxoglutarate = kynurenate + L-glutamate + H2O [RHEA:65560]
  an S-substituted L-cysteine + H2O = a thiol + pyruvate + NH4(+) [RHEA:18121]
  L-kynurenine + glyoxylate = kynurenate + glycine + H2O [RHEA:65896]
  3-hydroxy-L-kynurenine + glyoxylate = xanthurenate + glycine + H2O [RHEA:65900]
